A KEGG organism pathway
Organism: Bacteroides helcogenes (Prokaryotes > Bacteria > Bacteroidota > Bacteroides)
Projected from a reference pathway through KEGG orthologs, so not all of it need apply to this organism.

## Reactions
- 2-Carboxy-2,5-dihydro-5-oxofuran-2-acetate <=> 2-Oxo-2,3-dihydrofuran-5-acetate. 2-Carboxy-2,5-dihydro-5-oxofuran-2-acetate <=> 2-Oxo-2,3-dihydrofuran-5-acetate + CO2 (R03470, EC 4.1.1.44). Catalysed by 4-carboxymuconolactone decarboxylase: Bache_0910.
- Glutaconyl-1-CoA => Crotonoyl-CoA. Glutaconyl-1-CoA <=> Crotonoyl-CoA + CO2 (R03028, EC 1.3.8.6, 7.2.4.5). Catalysed by carboxybiotin decarboxylase: Bache_3077, Bache_1682; glutaconyl-CoA/methylmalonyl-CoA decarboxylase subunit gamma: Bache_1683.

Name of this pathway: Benzoate degradation - Bacteroides helcogenes
KEGG pathway bhl00362
Class: Metabolism > Xenobiotics biodegradation and metabolism
